Sphingolipid metabolism in Neolecta irregularis DAH-3

Class: Lipid metabolism. Proteins placed by automatic annotation (unreviewed entries).

Other members. Genes: NEOLI_000154 (A0A1U7LTY9)
